Pyruvate fermentation to lactate in Cytobacillus dafuensis

Class: Fermentation. Proteins placed by automatic annotation (unreviewed entries).

Sub-pathway: (S)-lactate from pyruvate
Step 1 of 1: L-lactate dehydrogenase (EC 1.1.1.27). Genes: ldh (FSZ17_05345, A0A5B8Z1T6)
  (S)-lactate + NAD(+) = pyruvate + NADH + H(+) [RHEA:23444]
